Glycosphingolipid biosynthesis - ganglio series - Malassezia restricta
KEGG pathway mrt00604
Organism: Malassezia restricta (Eukaryotes > Fungi > Basidiomycetes > Malasseziomycetes)
Derived from the reference map by orthology, which does not show that the pathway is active here.
Class: Metabolism > Glycan biosynthesis and metabolism

## Genes
* MRET_2569: A transporter [K03372; EC 2.3.1.-]
